Polypeptide chain elongation in Metabacillus litoralis

Class: Protein biosynthesis. Proteins placed by automatic annotation (unreviewed entries).

Other members. Genes: efp (A6K24_06675, A0A179STQ1), efp (FS935_04480, A0A5C6W339)
